Pyruvate fermentation to lactate in Gadus morhua

Class: Fermentation. Proteins placed by automatic annotation (unreviewed entries).

Sub-pathway: (S)-lactate from pyruvate
Step 1 of 1: L-lactate dehydrogenase (EC 1.1.1.27). Genes: ldhb (Q5TJH5), ldhbb (A0A8C4YW03), ENSGMOG00000012687.2 (A0A8C4ZJP5), LDHB (A0A8C5BBE9)
  (S)-lactate + NAD(+) = pyruvate + NADH + H(+) [RHEA:23444]
